NAD(+) biosynthesis in Leptospira wolbachii serovar Codice str. CDC

Class: Cofactor biosynthesis. Proteins placed by automatic annotation (unreviewed entries).

Sub-pathway: iminoaspartate from L-aspartate (oxidase route)
Step 1 of 1: L-aspartate oxidase (EC 1.4.3.16). Genes: nadB (LEP1GSC195_2862, R9A2R5)
  L-aspartate + O2 = iminosuccinate + H2O2 [RHEA:25876]

Sub-pathway: nicotinate D-ribonucleotide from quinolinate
Step 1 of 1: nicotinate-nucleotide diphosphorylase (carboxylating) (EC 2.4.2.19). Genes: nadC (LEP1GSC195_0074, R9A657)
  nicotinate beta-D-ribonucleotide + CO2 + diphosphate = quinolinate + 5-phospho-alpha-D-ribose 1-diphosphate + 2 H(+) [RHEA:12733]

Sub-pathway: deamido-NAD(+) from nicotinate D-ribonucleotide
Step 1 of 1: nicotinate-nucleotide adenylyltransferase (EC 2.7.7.18). Genes: nadD (LEP1GSC195_1346, R9A7S2)
  nicotinate beta-D-ribonucleotide + ATP + H(+) = deamido-NAD(+) + diphosphate [RHEA:22860]

Sub-pathway: NAD(+) from deamido-NAD(+) (L-Gln route)
Step 1 of 1: NAD(+) synthase (glutamine-hydrolyzing) (EC 6.3.5.1). Genes: nadE (LEP1GSC195_1985, R9A2Q2)
  deamido-NAD(+) + L-glutamine + ATP + H2O = L-glutamate + AMP + diphosphate + NAD(+) + H(+) [RHEA:24384]

Not placed at a step:
Other members. Genes: nadA (LEP1GSC195_2992, R8ZZ99)
